Protein glycosylation in Caenorhabditis brenneri

Class: Protein modification. Proteins placed by automatic annotation (unreviewed entries).

Member: alpha-1,3-mannosyl-glycoprotein 2-beta-N-acetylglucosaminyltransferase (EC 2.4.1.101). Genes: CAEBREN_15653 (G0MGU6), Cbn-gly-12 (CAEBREN_05274, G0NL07)
  N(4)-(alpha-D-Man-(1->3)-[alpha-D-Man-(1->3)-[alpha-D-Man-(1->6)]-alpha-D-Man-(1->6)]-beta-D-Man-(1->4)-beta-D-GlcNAc-(1->4)-beta-D-GlcNAc)-L-asparaginyl-[protein] (N-glucan mannose isomer 5A1,2) + UDP-N-acetyl-alpha-D-glucosamine = N(4)-{beta-D-GlcNAc-(1->2)-alpha-D-Man-(1->3)-[alpha-D-Man-(1->3)-[alpha-D-Man-(1->6)]-alpha-D-Man-(1->6)]-beta-D-Man-(1->4)-beta-D-GlcNAc-(1->4)-beta-D-GlcNAc}-L-asparaginyl-[protein] + UDP + H(+) [RHEA:11456]
Member: alpha-1,6-mannosyl-glycoprotein 2-beta-N-acetylglucosaminyltransferase (EC 2.4.1.143). Genes: CAEBREN_32829 (G0N8M9), Cbn-gly-20 (CAEBREN_06554, G0N8N1)
  an N(4)-{beta-D-GlcNAc-(1->2)-alpha-D-Man-(1->3)-[alpha-D-Man-(1->6)]-beta-D-Man-(1->4)-beta-D-GlcNAc-(1->4)-beta-D-GlcNAc}-L-asparaginyl-[protein] + UDP-N-acetyl-alpha-D-glucosamine = N(4)-{beta-D-GlcNAc-(1->2)-alpha-D-Man-(1->3)-[beta-D-GlcNAc-(1->2)-alpha-D-Man-(1->6)]-beta-D-Man-(1->4)-beta-D-GlcNAc-(1->4)-beta-D-GlcNAc}-L-asparaginyl-[protein] + UDP + H(+) [RHEA:12941]
Member: glycoprotein 6-alpha-L-fucosyltransferase (EC 2.4.1.68). Genes: Cbn-fut-8 (CAEBREN_15529, G0MXM7)
  N(4)-{beta-D-GlcNAc-(1->2)-alpha-D-Man-(1->3)-[beta-D-GlcNAc-(1->2)-alpha-D-Man-(1->6)]-beta-D-Man-(1->4)-beta-D-GlcNAc-(1->4)-beta-D-GlcNAc}-L-asparaginyl-[protein] + GDP-beta-L-fucose = an N(4)-{beta-D-GlcNAc-(1->2)-alpha-D-Man-(1->3)-[beta-D-GlcNAc-(1->2)-alpha-D-Man-(1->6)]-beta-D-Man-(1->4)-beta-D-GlcNAc-(1->4)-[alpha-L-Fuc-(1->6)]-beta-D-GlcNAc}-L-asparaginyl-[protein] + GDP + H(+) [RHEA:12985]
Member: UDP-N-acetylglucosamine--dolichyl-phosphate N-acetylglucosaminephosphotransferase (EC 2.7.8.15). Genes: CAEBREN_23291 (G0N1L1)
  a di-trans,poly-cis-dolichyl phosphate + UDP-N-acetyl-alpha-D-glucosamine = an N-acetyl-alpha-D-glucosaminyl-diphospho-di-trans,poly-cis-dolichol + UMP [RHEA:13289]
Member: alpha-1,6-mannosyl-glycoprotein 6-beta-N-acetylglucosaminyltransferase (EC 2.4.1.155). Genes: CAEBREN_32200 (G0NZ67), CAEBREN_32321 (G0NZ70)
  N(4)-{beta-D-GlcNAc-(1->2)-[beta-D-GlcNAc-(1->4)]-alpha-D-Man-(1->3)-[beta-D-GlcNAc-(1->2)-alpha-D-Man-(1->6)]-beta-D-Man-(1->4)-beta-D-GlcNAc-(1->4)-beta-D-GlcNAc}-L-asparaginyl-[protein] + UDP-N-acetyl-alpha-D-glucosamine = N(4)-{beta-D-GlcNAc-(1->2)-[beta-D-GlcNAc-(1->4)]-alpha-D-Man-(1->3)-[beta-D-GlcNAc-(1->2)-[beta-D-GlcNAc-(1->6)]-alpha-D-Man-(1->6)]-beta-D-Man-(1->4)-beta-D-GlcNAc-(1->4)-beta-D-GlcNAc}-L-asparaginyl-[protein] + UDP + H(+) [RHEA:16921]
Member: dolichyl-phosphate-mannose--protein mannosyltransferase (EC 2.4.1.109). Genes: CAEBREN_04080 (G0MSJ2)
  a di-trans,poly-cis-dolichyl beta-D-mannosyl phosphate + L-seryl-[protein] = 3-O-(alpha-D-mannosyl)-L-seryl-[protein] + a di-trans,poly-cis-dolichyl phosphate + H(+) [RHEA:17377]
  a di-trans,poly-cis-dolichyl beta-D-mannosyl phosphate + L-threonyl-[protein] = 3-O-(alpha-D-mannosyl)-L-threonyl-[protein] + a di-trans,poly-cis-dolichyl phosphate + H(+) [RHEA:53396]
Member: dolichyl-phosphate beta-D-mannosyltransferase (EC 2.4.1.83). Genes: Cbn-dpm-1 (CAEBREN_18700, G0NYE1)
  a di-trans,poly-cis-dolichyl phosphate + GDP-alpha-D-mannose = a di-trans,poly-cis-dolichyl beta-D-mannosyl phosphate + GDP [RHEA:21184]
Member: dolichyl-diphosphooligosaccharide--protein glycotransferase (EC 2.4.99.18). Genes: CAEBREN_23475 (G0N2S3), CAEBREN_05766 (G0N2T3)
  a di-trans,poly-cis-dolichyl diphosphooligosaccharide + L-asparaginyl-[protein] = N(4)-(oligosaccharide-(1->4)-N-acetyl-beta-D-glucosaminyl-(1->4)-N-acetyl-beta-D-glucosaminyl)-L-asparaginyl-[protein] + a di-trans,poly-cis-dolichyl diphosphate + H(+) [RHEA:22980]
Member: galactosylgalactosylxylosylprotein 3-beta-glucuronosyltransferase (EC 2.4.1.135). Genes: CAEBREN_17875 (G0N2G3), CAEBREN_11722 (G0N3Q2), CAEBREN_07099 (G0NM11), CAEBREN_14351 (G0PFU8), CAEBREN_25400 (G0PGU5)
  3-O-(beta-D-galactosyl-(1->3)-beta-D-galactosyl-(1->4)-beta-D-xylosyl)-L-seryl-[protein] + UDP-alpha-D-glucuronate = 3-O-(beta-D-GlcA-(1->3)-beta-D-Gal-(1->3)-beta-D-Gal-(1->4)-beta-D-Xyl)-L-seryl-[protein] + UDP + H(+) [RHEA:24168]
Member: GDP-Man:Man1GlcNAc2-PP-dolichol alpha-1,3-mannosyltransferase (EC 2.4.1.132); GDP-Man:Man2GlcNAc2-PP-dolichol alpha-1,6-mannosyltransferase (EC 2.4.1.257). Genes: Cbn-bus-8 (CAEBREN_01795, G0M8Q7), CAEBREN_13902 (G0NAY8)
  a beta-D-Man-(1->4)-beta-D-GlcNAc-(1->4)-alpha-D-GlcNAc-diphospho-di-trans,poly-cis-dolichol + GDP-alpha-D-mannose = an alpha-D-Man-(1->3)-beta-D-Man-(1->4)-beta-D-GlcNAc-(1->4)-alpha-D-GlcNAc-diphospho-di-trans,poly-cis-dolichol + GDP + H(+) [RHEA:29515]
  an alpha-D-Man-(1->3)-beta-D-Man-(1->4)-beta-D-GlcNAc-(1->4)-alpha-D-GlcNAc-diphospho-di-trans,poly-cis-dolichol + GDP-alpha-D-mannose = an alpha-D-Man-(1->3)-[alpha-D-Man-(1->6)]-beta-D-Man-(1->4)-beta-D-GlcNAc-(1->4)-alpha-D-GlcNAc-diphospho-di-trans,poly-cis-dolichol + GDP + H(+) [RHEA:29519]
Member: GDP-Man:Man2GlcNAc2-PP-dolichol alpha-1,6-mannosyltransferase (EC 2.4.1.257); GDP-Man:Man1GlcNAc2-PP-dolichol alpha-1,3-mannosyltransferase (EC 2.4.1.132). Genes: CAEBREN_25681 (G0PDG2)
  an alpha-D-Man-(1->3)-beta-D-Man-(1->4)-beta-D-GlcNAc-(1->4)-alpha-D-GlcNAc-diphospho-di-trans,poly-cis-dolichol + GDP-alpha-D-mannose = an alpha-D-Man-(1->3)-[alpha-D-Man-(1->6)]-beta-D-Man-(1->4)-beta-D-GlcNAc-(1->4)-alpha-D-GlcNAc-diphospho-di-trans,poly-cis-dolichol + GDP + H(+) [RHEA:29519]
  a beta-D-Man-(1->4)-beta-D-GlcNAc-(1->4)-alpha-D-GlcNAc-diphospho-di-trans,poly-cis-dolichol + GDP-alpha-D-mannose = an alpha-D-Man-(1->3)-beta-D-Man-(1->4)-beta-D-GlcNAc-(1->4)-alpha-D-GlcNAc-diphospho-di-trans,poly-cis-dolichol + GDP + H(+) [RHEA:29515]
Member: GDP-Man:Man3GlcNAc2-PP-dolichol alpha-1,2-mannosyltransferase (EC 2.4.1.131). Genes: CAEBREN_19733 (G0NGS6)
  an alpha-D-Man-(1->3)-[alpha-D-Man-(1->6)]-beta-D-Man-(1->4)-beta-D-GlcNAc-(1->4)-alpha-D-GlcNAc-diphospho-di-trans,poly-cis-dolichol + 2 GDP-alpha-D-mannose = an alpha-D-Man-(1->2)-alpha-D-Man-(1->2)-alpha-D-Man-(1->3)-[alpha-D-Man-(1->6)]-beta-D-Man-(1->4)-beta-D-GlcNAc-(1->4)-alpha-D-GlcNAc-diphospho-di-trans,poly-cis-dolichol + 2 GDP + 2 H(+) [RHEA:29523]
Member: dolichyl-P-Man:Man7GlcNAc2-PP-dolichol alpha-1,6-mannosyltransferase (EC 2.4.1.260). Genes: CAEBREN_31706 (G0NIY1)
  an alpha-D-Man-(1->2)-alpha-D-Man-(1->2)-alpha-D-Man-(1->3)-[alpha-D-Man-(1->2)-alpha-D-Man-(1->3)-alpha-D-Man-(1->6)]-beta-D-Man-(1->4)-beta-D-GlcNAc-(1->4)-alpha-D-GlcNAc-diphospho-di-trans,poly-cis-dolichol + a di-trans,poly-cis-dolichyl beta-D-mannosyl phosphate = an alpha-D-Man-(1->2)-alpha-D-Man-(1->2)-alpha-D-Man-(1->3)-[alpha-D-Man-(1->2)-alpha-D-Man-(1->3)-[alpha-D-Man-(1->6)]-alpha-D-Man-(1->6)]-beta-D-Man-(1->4)-beta-D-GlcNAc-(1->4)-alpha-D-GlcNAc-diphospho-di-trans,poly-cis-dolichol + a di-trans,poly-cis-dolichyl phosphate + H(+) [RHEA:29535]
Member: polypeptide N-acetylgalactosaminyltransferase (EC 2.4.1.41). Genes: Cbn-gly-10 (CAEBREN_14555, G0N6B7)
  L-threonyl-[protein] + UDP-N-acetyl-alpha-D-galactosamine = a 3-O-[N-acetyl-alpha-D-galactosaminyl]-L-threonyl-[protein] + UDP + H(+) [RHEA:52424]
  L-seryl-[protein] + UDP-N-acetyl-alpha-D-galactosamine = a 3-O-[N-acetyl-alpha-D-galactosaminyl]-L-seryl-[protein] + UDP + H(+) [RHEA:23956]
Member: ditrans,polycis-polyprenyl diphosphate synthase [(2E,6E)-farnesyl diphosphate specific] (EC 2.5.1.87). Genes: CAEBREN_23286 (G0NP09)
  n isopentenyl diphosphate + (2E,6E)-farnesyl diphosphate = a di-trans,poly-cis-polyprenyl diphosphate + n diphosphate [RHEA:53008]
Member: dolichyl-phosphate-mannose--protein mannosyltransferase (EC 2.4.1.109). Genes: CAEBREN_15893 (G0MTG5)
  a di-trans,poly-cis-dolichyl beta-D-mannosyl phosphate + L-threonyl-[protein] = 3-O-(alpha-D-mannosyl)-L-threonyl-[protein] + a di-trans,poly-cis-dolichyl phosphate + H(+) [RHEA:53396]
  a di-trans,poly-cis-dolichyl beta-D-mannosyl phosphate + L-seryl-[protein] = 3-O-(alpha-D-mannosyl)-L-seryl-[protein] + a di-trans,poly-cis-dolichyl phosphate + H(+) [RHEA:17377]
Member. Genes: CAEBREN_25473 (G0NL10)
  N(4)-(alpha-D-Man-(1->2)-alpha-D-Man-(1->2)-alpha-D-Man-(1->3)-[alpha-D-Man-(1->2)-alpha-D-Man-(1->3)-[alpha-D-Man-(1->2)-alpha-D-Man-(1->6)]-alpha-D-Man-(1->6)]-beta-D-Man-(1->4)-beta-D-GlcNAc-(1->4)-beta-D-GlcNAc)-L-asparaginyl-[protein] (N-glucan mannose isomer 9A1,2,3B1,2,3) + UDP-alpha-D-glucose = N(4)-(alpha-D-Glc-(1->3)-alpha-D-Man-(1->2)-alpha-D-Man-(1->2)-alpha-D-Man-(1->3)-[alpha-D-Man-(1->2)-alpha-D-Man-(1->3)-[alpha-D-Man-(1->2)-alpha-D-Man-(1->6)]-alpha-D-Man-(1->6)]-beta-D-Man-(1->4)-beta-D-GlcNAc-(1->4)-beta-D-GlcNAc)-L-asparaginyl-[protein] + UDP + H(+) [RHEA:61304]
Member: peptide-O-fucosyltransferase (EC 2.4.1.221). Genes: CAEBREN_05056 (G0M7H1)
  L-seryl-[protein] + GDP-beta-L-fucose = 3-O-(alpha-L-fucosyl)-L-seryl-[protein] + GDP + H(+) [RHEA:63644]
  L-threonyl-[protein] + GDP-beta-L-fucose = 3-O-(alpha-L-fucosyl)-L-threonyl-[protein] + GDP + H(+) [RHEA:70491]
Member: polyprenal reductase (EC 1.3.1.94). Genes: CAEBREN_20981 (G0N8Z4)
  a di-trans,poly-cis-dolichal + NADP(+) = a di-trans,poly-cis-polyprenal + NADPH + H(+) [RHEA:80727]
Other members. Genes: CAEBREN_10062 (G0MC66), CAEBREN_24622 (G0MCA4), Cbn-gly-6 (CAEBREN_25628, G0ME29), Cbn-gly-3 (CAEBREN_23850, G0MGF0), Cbn-sqv-3 (CAEBREN_15842, G0MKA7), CAEBREN_02259 (G0MKS9), Cbn-gly-9 (CAEBREN_00123, G0MLC5), Cbn-fut-5 (CAEBREN_03948, G0MRN2), Cbn-gly-7 (CAEBREN_16061, G0MTB7), CAEBREN_15417 (G0MVN0), CAEBREN_09175 (G0MVN1), CAEBREN_21153 (G0N011), Cbn-gly-4 (CAEBREN_06642, G0N1K8), Cbn-ogt-1 (CAEBREN_19522, G0N5N0), CAEBREN_25105 (G0N787), Cbn-fut-6 (CAEBREN_12071, G0N788), CAEBREN_12394 (G0NAU9), CAEBREN_29160 (G0NE00), CAEBREN_21376 (G0NH84), CAEBREN_21094 (G0NNX1), CAEBREN_28172 (G0NT57), CAEBREN_23137 (G0NVF7), CAEBREN_28618 (G0NW69), Cbn-dad-1 (CAEBREN_04242, G0NWH6), CAEBREN_04437 (G0NYF2), Cbn-ostb-1 (CAEBREN_11484, G0P2F3), CAEBREN_01836 (G0P8I1), Cbn-ostd-1 (CAEBREN_26244, G0P969), CAEBREN_29898 (G0PA98), CAEBREN_08886 (G0PEF9), CAEBREN_09293 (G0PJX4), CAEBREN_32549 (G0PMB6)
